# Coenzyme metabolism > iron-sulfur cluster assembly machinery > plastidial SUF system > assembly phase > SUF-SE sulfur transfer complex > cysteine desulfurase component NFS2

Organism: Glycine max
Source: MapMan bin assignment (MapMan store resource 533)

Genes assigned to this bin (2):
- LOC100500160 (cysteine desulfurase-like protein)
- LOC100799615 (cysteine desulfurase 1, chloroplastic)

Identifier: 7.11.1.1.2.1
Parent bin: Coenzyme metabolism > iron-sulfur cluster assembly machinery > plastidial SUF system > assembly phase > SUF-SE sulfur transfer complex
